Organism: Homo sapiens

Components:
1. VASP (Vasodilator-stimulated phosphoprotein, UniProt P50552)
2. ZYX (Zyxin, UniProt Q15942)
3. ENAH (Protein enabled homolog, UniProt Q8N8S7)
4. WBP2 (WW domain-binding protein 2, UniProt Q969T9)

hu.MAP: huMAP3_09020.1
Evidence: machine learning method evidence used in automatic assertion (ECO:0008004)

Complex: Predicted complex ENAH-VASP-WBP2-ZYX
Complex Portal accession: CPX-10747